# Monobactam biosynthesis - Paenibacillus hebaui QZ-Y1
KEGG pathway pheb00261
Organism: Paenibacillus hebaui QZ-Y1
Projected from a reference pathway through KEGG orthologs, so not all of it need apply to this organism.
Only part of this genome's gene assignments is listed here.
Class: Metabolism > Biosynthesis of other secondary metabolites

[Genes]
asd (ACR32F_13850): aspartate-semialdehyde dehydrogenase [K00133; EC 1.2.1.11]
